MapMan bin: Amino acid metabolism > biosynthesis > glutamate family > glutamate-derived amino acids > ornithine > N2-acetylornithine:glutamate acetyltransferase
Species: Selaginella moellendorffii
Database: MapMan bin assignment (PLAZA 5.0)
Identifier: 4.1.1.1.1.5
Parent bin: Amino acid metabolism > biosynthesis > glutamate family > glutamate-derived amino acids > ornithine

Genes assigned to this bin (1):
- SMO347G0094
